Organism: Novosphingobium marinum. Proteins placed by automatic annotation (unreviewed entries).

Sub-pathway: isopentenyl diphosphate from 1-deoxy-D-xylulose 5-phosphate
Step 1 of 6: 1-deoxy-D-xylulose-5-phosphate reductoisomerase (EC 1.1.1.267). Genes: dxr (FHS75_003210, A0A7Z0BV25)
  2-C-methyl-D-erythritol 4-phosphate + NADP(+) = 1-deoxy-D-xylulose 5-phosphate + NADPH + H(+) [RHEA:13717]
Step 3 of 6: 4-(cytidine 5'-diphospho)-2-C-methyl-D-erythritol kinase (EC 2.7.1.148). Genes: ispE (FHS75_000257, A0A7Z0BU58)
  4-CDP-2-C-methyl-D-erythritol + ATP = 4-CDP-2-C-methyl-D-erythritol 2-phosphate + ADP + H(+) [RHEA:18437]
Step 4 of 6: 2-C-methyl-D-erythritol 2,4-cyclodiphosphate synthase (EC 4.6.1.12); 2-C-methyl-D-erythritol 4-phosphate cytidylyltransferase (EC 2.7.7.60). Genes: ispDF (FHS75_000573, A0A7Y9XVW7)
  4-CDP-2-C-methyl-D-erythritol 2-phosphate = 2-C-methyl-D-erythritol 2,4-cyclic diphosphate + CMP [RHEA:23864]
  2-C-methyl-D-erythritol 4-phosphate + CTP + H(+) = 4-CDP-2-C-methyl-D-erythritol + diphosphate [RHEA:13429]
Step 5 of 6: (E)-4-hydroxy-3-methylbut-2-enyl-diphosphate synthase (flavodoxin) (EC 1.17.7.3). Genes: ispG (FHS75_002603, A0A7Y9Y089)
  (2E)-4-hydroxy-3-methylbut-2-enyl diphosphate + oxidized [flavodoxin] + H2O + 2 H(+) = 2-C-methyl-D-erythritol 2,4-cyclic diphosphate + reduced [flavodoxin] [RHEA:43604]
Step 6 of 6: 4-hydroxy-3-methylbut-2-enyl diphosphate reductase (EC 1.17.7.4). Genes: ispH (FHS75_002816, A0A7Y9XXN4)
  isopentenyl diphosphate + 2 oxidized [2Fe-2S]-[ferredoxin] + H2O = (2E)-4-hydroxy-3-methylbut-2-enyl diphosphate + 2 reduced [2Fe-2S]-[ferredoxin] + 2 H(+) [RHEA:24488]
  dimethylallyl diphosphate + 2 oxidized [2Fe-2S]-[ferredoxin] + H2O = (2E)-4-hydroxy-3-methylbut-2-enyl diphosphate + 2 reduced [2Fe-2S]-[ferredoxin] + 2 H(+) [RHEA:24825]

Pathway: isopentenyl diphosphate biosynthesis via DXP pathway (isoprenoid biosynthesis) in Novosphingobium marinum.
